Pathway: Retinol metabolism - Poeciliopsis prolifica (blackstripe livebearer)
KEGG pathway pprl00830
Organism: Poeciliopsis prolifica (blackstripe livebearer) (Eukaryotes > Animals > Fishes > other Teleostei)
The steps and any description are KEGG's general ones. This genome's genes are matched to them by orthology.
Class: Metabolism > Metabolism of cofactors and vitamins

Reactions
* beta-Carotene => Retinal. beta-Carotene + Oxygen <=> 2 Retinal (R00032, EC 1.13.11.63). Catalysed by beta-carotene 15,15'-dioxygenase: bco1l (129356618), 129364841.
* Retinal => Retinoate. Retinal + NAD+ + H2O <=> Retinoate + NADH + H+ (R02123, EC 1.2.1.36). Catalysed by retinal dehydrogenase: aldh1a2 (129364058), aldh1a3 (129379313).
* Retinoate => all-trans-Retinoyl-beta-glucuronide. Retinoate + UDP-glucuronate <=> all-trans-Retinoyl-beta-glucuronide + UDP (R02902, EC 2.4.1.17). Catalysed by glucuronosyltransferase: 129355650, 129355653, 129357639, 129361004, 129361927, 129364111, 129364194, 129364334, 129364375, 129365771, 129365775, 129365776, 129366226, 129366227, 129366228, 129366814, 129368102, 129373505.
* Retinoate => all-trans-18-Hydroxyretinoic acid. Retinoate + [Reduced NADPH---hemoprotein reductase] + Oxygen <=> all-trans-18-Hydroxyretinoic acid + [Oxidized NADPH---hemoprotein reductase] + H2O (R08390, EC 1.14.14.1, 1.14.14.-). Catalysed by cytochrome P450 family 3 subfamily A: 129359669, 129360109, 129376871, 129376882; cytochrome P450 family 26 subfamily A: cyp26a1 (129352268); cytochrome P450 family 26 subfamily B: 129357051.
* Retinoate => all-trans-5,6-Epoxyretinoic acid. Retinoate + NADPH + H+ + Oxygen <=> all-trans-5,6-Epoxyretinoic acid + NADP+ + H2O (R08391, EC 1.14.14.1). Catalysed by cytochrome P450 family 3 subfamily A: 129359669, 129360109, 129376871, 129376882.
* Retinoate => all-trans-4-Hydroxyretinoic acid. Retinoate + [Reduced NADPH---hemoprotein reductase] + Oxygen <=> all-trans-4-Hydroxyretinoic acid + [Oxidized NADPH---hemoprotein reductase] + H2O (R08392, EC 1.14.14.1, 1.14.14.-). Catalysed by cytochrome P450 family 3 subfamily A: 129359669, 129360109, 129376871, 129376882; cytochrome P450 family 26 subfamily A: cyp26a1; cytochrome P450 family 26 subfamily B: 129357051.
* Retinal => Retinoate. Retinal + Oxygen + H2O <=> Retinoate + Hydrogen peroxide (R02125, EC 1.2.3.1). Catalysed by aldehyde oxidase: aox6 (129353469).
* 11-cis-Retinal <=> 11-cis-Retinol. 11-cis-Retinol + NAD+ <=> 11-cis-Retinal + NADH + H+ (R03048, EC 1.1.1.315, 1.1.1.-). Catalysed by 11-cis-retinol dehydrogenase / 3alpha-hydroxysteroid dehydrogenase: rdh5 (129355668); retinol dehydrogenase 10: rdh20 (129358349), rdh10a (129364570).
* 11-cis-Retinol => 11-cis-Retinyl palmitate. Palmitoyl-CoA + 11-cis-Retinol <=> CoA + 11-cis-Retinyl palmitate (R08381, EC 2.3.1.76). Catalysed by diacylglycerol O-acyltransferase 1: dgat1b (129371351), dgat1a (129375166).
* 11-cis-Retinol => 11-cis-Retinyl palmitate. Palmitoylphosphatidylcholine + 11-cis-Retinol <=> 11-cis-Retinyl palmitate + 2-Acyl-sn-glycero-3-phosphocholine (R08389, EC 2.3.1.135). Catalysed by phosphatidylcholine-retinol O-acyltransferase: 129351406, 129351414, 129376661, si:dkey-30k22.5 (129376793).
* 11-cis-Retinal <=> 11-cis-Retinol. 11-cis-Retinol + NADP+ <=> 11-cis-Retinal + NADPH + H+ (R08380, EC 1.1.1.-). Catalysed by retinol dehydrogenase 10: rdh20, rdh10a.
* 9-cis-Retinol <=> 9-cis-Retinal. 9-cis-Retinol + NAD+ <=> 9-cis-Retinal + NADH + H+ (R08382, EC 1.1.1.315). Catalysed by 11-cis-retinol dehydrogenase / 3alpha-hydroxysteroid dehydrogenase: rdh5.
* 9-cis-Retinal => 9-cis-Retinoic acid. 9-cis-Retinal + Oxygen + H2O <=> 9-cis-Retinoic acid + Hydrogen peroxide (R08384, EC 1.2.3.1). Catalysed by aldehyde oxidase: aox6.
* 9-cis-Retinal => 9-cis-Retinoic acid. 9-cis-Retinal + NAD+ + H2O <=> 9-cis-Retinoic acid + NADH + H+ (R08385, EC 1.2.1.36). Catalysed by retinal dehydrogenase: aldh1a2, aldh1a3.
* 9-cis-Retinol <=> 9-cis-Retinal. 9-cis-Retinol + NADP+ <=> 9-cis-Retinal + NADPH + H+ (R08383, EC 1.1.1.-). Catalysed by dehydrogenase/reductase SDR family member 4: dhrs4 (129379398).
* Retinol <=> Retinal. Retinol + NAD+ <=> Retinal + NADH + H+ (R02124, EC 1.1.1.1, 1.1.1.105). Catalysed by S-(hydroxymethyl)glutathione dehydrogenase / alcohol dehydrogenase: 129360310, 129360311, 129360314, 129360315, 129374636, 129374638, 129374882; all-trans-retinol dehydrogenase (NAD+): 129361579; dehydrogenase/reductase SDR family member 7C: dhrs7ca (129374043), dhrs7cb (129377606).
* Retinol => Retinyl ester. Acyl-CoA + Retinol <=> CoA + Retinyl ester (R02366, EC 2.3.1.76). Catalysed by diacylglycerol O-acyltransferase 1: dgat1b, dgat1a.
* Retinyl ester => Retinol. Retinyl palmitate + H2O <=> Retinol + Hexadecanoic acid (R02368, EC 3.1.1.-). Catalysed by patatin-like phospholipase domain-containing protein 4: 129357033.
* Retinol <=> Retinyl palmitate. Palmitoyl-CoA + Retinol <=> CoA + Retinyl palmitate (R02367, EC 2.3.1.76). Catalysed by diacylglycerol O-acyltransferase 1: dgat1b, dgat1a.
* Retinol => all-trans-13,14-Dihydroretinol. all-trans-13,14-Dihydroretinol + Acceptor <=> Retinol + Reduced acceptor (R07163, EC 1.3.99.23). Catalysed by all-trans-retinol 13,14-reductase: 129363638, si:ch1073-13h15.3 (129368282), 129373943, 129373944.
* Retinol <=> Retinal. Retinol + NADP+ <=> Retinal + NADPH + H+ (R08379, EC 1.1.1.300, 1.1.1.-). Catalysed by short-chain dehydrogenase/reductase 3: dhrs3b (129372883); dehydrogenase/reductase SDR family member 4: dhrs4; retinol dehydrogenase 8: zmp:0000001048 (129363208), rdh8a (129363334), 129376814, zgc:109982 (129379665); retinol dehydrogenase 10: rdh20, rdh10a; retinol dehydrogenase 13: 129377790.
* Retinol => Retinyl ester. Phosphatidylcholine + Retinol <=> 2-Acyl-sn-glycero-3-phosphocholine + Retinyl ester (R08387, EC 2.3.1.135). Catalysed by phosphatidylcholine-retinol O-acyltransferase: 129351406, 129351414, 129376661, si:dkey-30k22.5.
* Retinyl ester => 11-cis-Retinol. Retinyl ester + H2O <=> 11-cis-Retinol + Fatty acid (R08388, EC 3.1.1.64). Catalysed by retinoid isomerohydrolase / lutein isomerase: rpe65a (129361794), 129373830.
* Retinol => all-trans-3,4-Didehydroretinol. Retinol + 2 Reduced adrenal ferredoxin + 2 H+ + Oxygen <=> all-trans-3,4-Didehydroretinol + 2 Oxidized adrenal ferredoxin + 2 H2O (R11952, EC 1.14.19.53). Catalysed by all-trans-retinol 3,4-desaturase: cyp27c1 (129369693).
